One subsystem of Gut microbiome atlas model msp_1850, a genome-scale metabolic model of unclassified Ruminococcaceae (metagenomic species pangenome msp_1850): 14 reactions.
The model file names no subsystems; reactions are grouped by the subsystem or pathway that their identifiers have in BiGG, VMH, KEGG or MetaCyc, so a group may be only a fragment of its pathway.

reaction | equation | compartment | EC | gene rule | PMID
Acetate:CoA ligase (AMP-forming) | ATP + CoA + Acetate + H+ -> PPi + AMP + Acetyl-CoA | cytosol | 6.2.1.1 | - | -
2-Phospho-D-glycerate hydro-lyase | 2-Phospho-D-glycerate <-> H2O + Phosphoenolpyruvate | cytosol | 4.2.1.11 | - | -
ATP:pyruvate O2-phosphotransferase | ADP + Phosphoenolpyruvate -> ATP + Pyruvate | cytosol | 2.7.1.40 | - | -
pyruvate:thiamin diphosphate acetaldehydetransferase | Pyruvate + TPP + H+ -> CO2 + 2-Hydroxyethyl-ThPP | cytosol | 1.2.4.1, 2.2.1.6, 4.1.1.1 | - | -
pyruvate:ferredoxin 2-oxidoreductase (CoA-acetylating) | CoA + Pyruvate + 2 Oxidizedferredoxin -> CO2 + Acetyl-CoA + 2 H+ + 2 Reducedferredoxin | cytosol | 1.2.7.1 | - | -
Ethanol:NADP+ oxidoreductase | NADP + Ethanol <-> NADPH + H+ + Acetaldehyde | cytosol | 1.1.1.2, 1.1.1.71 | - | -
Ethanol:NAD+ oxidoreductase | NAD + Ethanol <-> NADH + H+ + Acetaldehyde | cytosol | 1.1.1.1, 1.1.1.71 | - | -
alpha-D-Glucose 1-phosphate 1,6-phosphomutase | Glucose-1-phosphate <-> D-glucose-6-phosphate | cytosol | 5.4.2.2, 5.4.2.5 | - | -
alpha-D-Glucose 6-phosphate ketol-isomerase | D-glucose-6-phosphate <-> beta-D-Glucose 6-phosphate | cytosol | 5.1.3.15, 5.3.1.9 | - | -
beta-D-Glucose 6-phosphate ketol-isomerase | beta-D-Glucose 6-phosphate <-> D-fructose-6-phosphate | cytosol | 5.3.1.9 | - | -
D-Glyceraldehyde-3-phosphate ketol-isomerase | Glyceraldehyde3-phosphate <-> Glycerone-phosphate | cytosol | 5.3.1.1 | - | -
D-Glyceraldehyde-3-phosphate:NAD+ oxidoreductase(phosphorylating) | NAD + Phosphate + Glyceraldehyde3-phosphate <-> NADH + 1,3-Bisphospho-D-glycerate | cytosol | 1.2.1.12, 1.2.1.13, 1.2.1.59 | - | -
ATP:3-phospho-D-glycerate 1-phosphotransferase | ADP + 1,3-Bisphospho-D-glycerate -> ATP + H+ + 3-Phosphoglycerate | cytosol | 2.7.2.3 | - | -
2-Phospho-D-glycerate 2,3-phosphomutase | 2-Phospho-D-glycerate <-> 3-Phosphoglycerate | cytosol | 5.4.2.1, 5.4.2.4 | - | -

Subsystem: Glycolysis / Gluconeogenesis